Organism: Belliella pelovolcani. Proteins placed by automatic annotation (unreviewed entries).

Sub-pathway: adenosylcobalamin from cob(II)yrinate a,c-diamide
Step 2 of 7: corrinoid adenosyltransferase (EC 2.5.1.17). Genes: SAMN05421761_11647 (A0A1N7PH76)
  2 cob(II)yrinate a,c diamide + reduced [electron-transfer flavoprotein] + 2 ATP = 2 adenosylcob(III)yrinate a,c-diamide + 2 triphosphate + oxidized [electron-transfer flavoprotein] + 3 H(+) [RHEA:11528]
  2 cob(II)alamin + reduced [electron-transfer flavoprotein] + 2 ATP = 2 adenosylcob(III)alamin + 2 triphosphate + oxidized [electron-transfer flavoprotein] + 3 H(+) [RHEA:28671]

Pathway: adenosylcobalamin biosynthesis (cofactor biosynthesis) in Belliella pelovolcani.
